scopoletin biosynthesis

Organism: Hordeum vulgare subsp. vulgare
Source: BarleyCyc enzyme list, placed on PMN pathways by enzyme name (computationally predicted pathway/genome database)

Identifier: PWY-6792
Pathway class: Coumarins Biosynthesis
Linked pathways: (E)-caffeoyl-CoA -> phenylpropanoid biosynthesis
Evidence in the reference record: experimental
References: PMID 18547395

Summary (from the reference record of this pathway):
Scopoletin (7-hydroxy-6-methoxy coumarin) is a hydroxycoumarin. It is found in a number of plant species including Arabidopsis, cassava, sweet potato, sunflower, cotton and tobacco [PMID 19004461, 18547395]. Scopoletin is thought to be involved in plant defense responses. In tobacco, accumulation of scopoletin was shown to strongly correlate with tobacco mosaic virus-induced localized acquired resistance [PMID 12060240]. Scopoletin was indicated to have many pharmacological effects as well, such as antidepressant [PMID 20599906], anti-arthritic [PMID 21078410], anti-gastro-esophageal inflammatory [PMID 21163341], potential in ameliorate insulin resistance [PMID 20886413], and potential in treatment of hypertriglyceridemia [PMID 17786283]. In addition, it was also shown to have antitermite activity [PMID 20563628]. The biosynthesis pathway leading to scopoletin in plants is still largely unclear. Genetic and biochemical evidence in Arabidopsis supports that, in this plant, scopoletin is derived from feruloyl-CoA, not ferulate [PMID 18547395] as previously thought. A 2-oxoglutarate-dependent dioxygenase is responsible for the ortho-hydroxylation of feruloyl-CoA, an important branch point from lignin biosynthesis. Ortho-hydroxylation of the feruloyl-CoA aromatic ring is followed by trans-cis isomerization of the side chain, and subsequent lactonization to close the ring and yield scopoletin. The mechanism of the E-Z isomerization step in the biosynthesis of coumarins varies between genera or even species, for being either light-dependent photoisomerization or light-independent enzyme catalyzed isomerization [PMID 19004461]. It is not clear what mechanism is involved in the above depicted scopoletin biosynthesis pathway in Arabidopsis.

Reaction steps:
1. S-adenosyl-L-methionine + (E)-caffeoyl-CoA => H+ + feruloyl-CoA + S-adenosyl-L-homocysteine (EC 2.1.1.104; CAFFEOYL-COA-O-METHYLTRANSFERASE-RXN)
   enzyme: caffeoyl-CoA O-methyltransferase, encoded by HORVU.MOREX.r3.5HG0489810, HORVU.MOREX.r3.7HG0644310, HORVU.MOREX.r3.7HG0655800, HORVU.MOREX.r3.1HG0003780, HORVU.MOREX.r3.7HG0749230, HORVU.MOREX.r3.3HG0315930, HORVU.MOREX.r3.1HG0012390, HORVU.MOREX.r3.1HG0012400, HORVU.MOREX.r3.1HG0012410, HORVU.MOREX.r3.1HG0012420, HORVU.MOREX.r3.1HG0012430, HORVU.MOREX.r3.6HG0540090, HORVU.MOREX.r3.7HG0711890, HORVU.MOREX.r3.7HG0678040, HORVU.MOREX.r3.3HG0330120, HORVU.MOREX.r3.4HG0332150, HORVU.MOREX.r3.7HG0700290, HORVU.MOREX.r3.1HG0089900
2. feruloyl-CoA + 2-oxoglutarate + dioxygen => 6'-hydroxyferuloyl-CoA + succinate + CO2 (EC 1.14.11; RXN-12349)
   enzyme: 4-feruloyl 2-hydroxylase, encoded by HORVU.MOREX.r3.5HG0493440, HORVU.MOREX.r3.3HG0288070
3. 6'-hydroxyferuloyl-CoA => scopoletin + coenzyme A (RXN-12350; spontaneous)

Genes (20): HORVU.MOREX.r3.5HG0489810, HORVU.MOREX.r3.7HG0644310, HORVU.MOREX.r3.7HG0655800, HORVU.MOREX.r3.1HG0003780, HORVU.MOREX.r3.7HG0749230, HORVU.MOREX.r3.3HG0315930, HORVU.MOREX.r3.1HG0012390, HORVU.MOREX.r3.1HG0012400, HORVU.MOREX.r3.1HG0012410, HORVU.MOREX.r3.1HG0012420, HORVU.MOREX.r3.1HG0012430, HORVU.MOREX.r3.6HG0540090, HORVU.MOREX.r3.7HG0711890, HORVU.MOREX.r3.7HG0678040, HORVU.MOREX.r3.3HG0330120, HORVU.MOREX.r3.4HG0332150, HORVU.MOREX.r3.7HG0700290, HORVU.MOREX.r3.1HG0089900, HORVU.MOREX.r3.5HG0493440, HORVU.MOREX.r3.3HG0288070
